# Protein homeostasis > ubiquitin-proteasome system > ubiquitin-fold protein conjugation > ubiquitin conjugation (ubiquitylation) > ubiquitin-ligase E3 activities > RING-domain E3 ligase activities > RING-H2-class ligase activities > ubiquitin protein ligase (RFI2)

Organism: Schrenkiella parvula
Source: MapMan bin assignment (PLAZA 5.0)

Genes assigned to this bin (2):
- Sp4g29640
- Sp3g04390

Identifier: 19.2.2.1.4.3.3.6
Parent bin: Protein homeostasis > ubiquitin-proteasome system > ubiquitin-fold protein conjugation > ubiquitin conjugation (ubiquitylation) > ubiquitin-ligase E3 activities > RING-domain E3 ligase activities > RING-H2-class ligase activities
